Organism: Candidatus Fonsibacter ubiquis LSUCC0530, genome GCF_002688585.1 (Alphaproteobacteria); 32 of 33 orthologous groups of one pathway present.

- RplA, Ribosomal protein L1 (COG0081): CR143_RS02250 (WP_099340222.1, 230 aa)
- RplB, Ribosomal protein L2 (COG0090): CR143_RS02310 (WP_099340232.1, 275 aa)
- RplC, Ribosomal protein L3 (COG0087): CR143_RS02295 (WP_204524619.1, 261 aa)
- RplD, Ribosomal protein L4 (COG0088): CR143_RS02300 (WP_029167800.1, 208 aa)
- RplE, Ribosomal protein L5 (COG0094): CR143_RS02355 (WP_099340240.1, 212 aa)
- RplF, Ribosomal protein L6P/L9E (COG0097): CR143_RS02370 (WP_099340242.1, 178 aa)
- RplI, Ribosomal protein L9 (COG0359): CR143_RS03690 (WP_099340487.1, 152 aa)
- RplJ, Ribosomal protein L10 (COG0244): CR143_RS02255 (WP_099340223.1, 169 aa)
- RplK, Ribosomal protein L11 (COG0080): CR143_RS02245 (WP_099340221.1, 141 aa)
- RplL, Ribosomal protein L7/L12 (COG0222): CR143_RS02260 (WP_099340224.1, 124 aa)
- RplM, Ribosomal protein L13 (COG0102): CR143_RS02725 (WP_099340309.1, 151 aa)
- RplN, Ribosomal protein L14 (COG0093): CR143_RS02345 (WP_017943915.1, 122 aa)
- RplO, Ribosomal protein L15 (COG0200): CR143_RS02385 (WP_099340245.1, 158 aa)
- RplP, Ribosomal protein L16/L10AE (COG0197): CR143_RS02330 (WP_099340236.1, 138 aa)
- RplQ, Ribosomal protein L17 (COG0203): CR143_RS02415 (WP_099340251.1, 146 aa)
- RplR, Ribosomal protein L18 (COG0256): CR143_RS02375 (WP_315861505.1, 113 aa)
- RplS, Ribosomal protein L19 (COG0335): CR143_RS05650 (WP_099340851.1, 172 aa)
- RplT, Ribosomal protein L20 (COG0292): CR143_RS04925 (WP_099340713.1, 118 aa)
- RplU, Ribosomal protein L21 (COG0261): CR143_RS05490 (WP_099340820.1, 135 aa)
- RplV, Ribosomal protein L22 (COG0091): CR143_RS02320 (WP_099340234.1, 126 aa)
- RplW, Ribosomal protein L23 (COG0089): CR143_RS02305 (WP_099340231.1, 100 aa)
- RplX, Ribosomal protein L24 (COG0198): CR143_RS02350 (WP_099340239.1, 112 aa)
- RplY, Ribosomal protein L25 (general stress protein Ctc) (COG1825): CR143_RS04445 (WP_099340631.1, 253 aa)
- RpmA, Ribosomal protein L27 (COG0211): CR143_RS05495 (WP_017969825.1, 84 aa)
- RpmB, Ribosomal protein L28 (COG0227): CR143_RS00115 (WP_099339828.1, 113 aa)
- RpmC, Ribosomal protein L29 (COG0255): CR143_RS02335 (WP_099340237.1, 63 aa)
- RpmE, Ribosomal protein L31 (COG0254): CR143_RS01420 (WP_099340070.1, 77 aa)
- RpmF, Ribosomal protein L32 (COG0333): CR143_RS02690 (WP_017970077.1, 59 aa)
- RpmG, Ribosomal protein L33 (COG0267): CR143_RS02710 (WP_099340306.1, 63 aa)
- RpmH, Ribosomal protein L34 (COG0230): CR143_RS05270 (WP_099340780.1, 44 aa)
- RpmI, Ribosomal protein L35 (COG0291): CR143_RS04930 (WP_099340714.1, 68 aa)
- RpmJ, Ribosomal protein L36 (COG0257): CR143_RS01275 (WP_017969707.1, 41 aa)
Not found in this genome: RpmD (COG1841)

Pathway or system: Ribosome 50S subunit.
